Organism: Acetoanaerobium noterae. Proteins placed by automatic annotation (unreviewed entries).

Sub-pathway: L-proline from L-glutamate 5-semialdehyde
Step 1 of 1: pyrroline-5-carboxylate reductase (EC 1.5.1.2). Genes: proC (SAMN02745120_0752, A0A1T5A468)
  L-proline + NADP(+) = (S)-1-pyrroline-5-carboxylate + NADPH + 2 H(+) [RHEA:14109]
  L-proline + NAD(+) = (S)-1-pyrroline-5-carboxylate + NADH + 2 H(+) [RHEA:14105]

Pathway: L-proline biosynthesis (amino-acid biosynthesis) in Acetoanaerobium noterae.
